MapMan bin: Lipid metabolism > lipid degradation > phospholipase activities > phospholipase A2 activities
Species: Triticum dicoccoides
Database: MapMan bin assignment (PLAZA 5.0)
Identifier: 5.7.2.2
Parent bin: Lipid metabolism > lipid degradation > phospholipase activities
Child terms with annotated genes: Lipid metabolism > lipid degradation > phospholipase activities > phospholipase A2 activities > phospholipase A2 (sPLA2) (9); Lipid metabolism > lipid degradation > phospholipase activities > phospholipase A2 activities > phospholipase A2 (pPLA2-I) (2); Lipid metabolism > lipid degradation > phospholipase activities > phospholipase A2 activities > phospholipase A2 (pPLA2-II) (28); Lipid metabolism > lipid degradation > phospholipase activities > phospholipase A2 activities > phospholipase A2 (pPLA2-III) (9)

Lipid metabolism > lipid degradation > phospholipase activities > phospholipase A2 activities > phospholipase A2 (sPLA2) (9):
TRIDC7AG063670 LOC119290929 LOC119285176 TRIDC4BG006780 TRIDC2BG071860 TRIDC7BG057320 TRIDC4AG042170 TRIDC6AG061540 TRIDC2AG066730

Lipid metabolism > lipid degradation > phospholipase activities > phospholipase A2 activities > phospholipase A2 (pPLA2-I) (2):
LOC119354299, LOC119363464

Lipid metabolism > lipid degradation > phospholipase activities > phospholipase A2 activities > phospholipase A2 (pPLA2-II) (28):
LOC119284243, LOC119284605, LOC119287467, LOC119288534, LOC119291554, LOC119310199, LOC119312781, LOC119321415, LOC119327767, LOC119339430, LOC119341786, LOC119342196, LOC119348716, LOC119353716, LOC119362394, LOC119367489, TRIDC1AG045120, TRIDC3AG005270, TRIDC3BG005180, TRIDC3BG005220, TRIDC4BG049220, TRIDC5BG078670, TRIDC6AG000600, TRIDC6AG019380, TRIDC6BG025440,
TRIDC7AG022010, TRIDC7AG070560, TRIDC7AG070570

Lipid metabolism > lipid degradation > phospholipase activities > phospholipase A2 activities > phospholipase A2 (pPLA2-III) (9):
LOC119285148 LOC119290960 LOC119303423 LOC119312078 TRIDC5AG007250 TRIDC5AG055030 TRIDC5AG061110 TRIDC5BG008710 TRIDC5BG059020
